# Coenzyme metabolism > tetrapyrrol biosynthesis > protoporphyrin IX formation > coproporphyrinogen III oxidase activities > oxygen-independent coproporphyrinogen III oxidase (HemN)

Organism: Brassica napus
Source: MapMan bin assignment (PLAZA 5.0)

Genes assigned to this bin (2):
- A09p08200
- C09p09260

Identifier: 7.12.4.2.2
Parent bin: Coenzyme metabolism > tetrapyrrol biosynthesis > protoporphyrin IX formation > coproporphyrinogen III oxidase activities
